Carnitine metabolism in Candidatus Pseudothioglobus singularis PS1

Class: Amine and polyamine metabolism. Proteins placed by automatic annotation (unreviewed entries).

Member: carnitine 3-dehydrogenase (EC 1.1.1.108). Genes: W908_00370 (A0A0M4L2Y2)
  carnitine + NAD(+) = 3-dehydrocarnitine + NADH + H(+) [RHEA:19265]
